# Carbohydrate metabolism > nucleotide sugar biosynthesis > UDP-L-arabinose biosynthesis > UDP-L-arabinose mutase

Organism: Quercus lobata
Source: MapMan bin assignment (PLAZA 5.0)

Genes assigned to this bin (10):
LOC115962651, LOC115963974, LOC115976258, QL03p073587, QL04p000330, QL04p001529, QL04p002580, QL05p055614, QL10p002463, RGP5

Identifier: 3.13.7.3
Parent bin: Carbohydrate metabolism > nucleotide sugar biosynthesis > UDP-L-arabinose biosynthesis
